# Protein homeostasis > ubiquitin-proteasome system > membrane-associated protein degradation > ER-associated protein degradation (ERAD) > HRD1 E3 ubiquitin ligase complex > associated plant-specific component EBS7

Organism: Chenopodium quinoa
Source: MapMan bin assignment (MapMan store resource 546)

Genes assigned to this bin (2):
- aur62033261-ra
- aur62021347-ra

Identifier: 19.2.4.2.1.5
Parent bin: Protein homeostasis > ubiquitin-proteasome system > membrane-associated protein degradation > ER-associated protein degradation (ERAD) > HRD1 E3 ubiquitin ligase complex
